A KEGG organism pathway
Organism: Opitutus terrae (Prokaryotes > Bacteria > Verrucomicrobiota > Opitutus)
The steps and any description are KEGG's general ones. This genome's genes are matched to them by orthology.

Reaction sequence 1
(1) D-Glucose 1-phosphate => dTDP-glucose. dTTP + D-Glucose 1-phosphate <=> Diphosphate + dTDP-glucose (R02328, EC 2.7.7.24). Catalysed by glucose-1-phosphate thymidylyltransferase: Oter_3996.
(2) dTDP-glucose => dTDP-4-oxo-6-deoxy-D-glucose. dTDP-glucose <=> dTDP-4-oxo-6-deoxy-D-glucose + H2O (R06513, EC 4.2.1.46). Catalysed by dTDP-glucose 4,6-dehydratase: Oter_3994.
(3) dTDP-4-oxo-6-deoxy-D-glucose <=> dTDP-4-dehydro-beta-L-rhamnose (R06514, EC 5.1.3.13). Catalysed by dTDP-4-dehydrorhamnose 3,5-epimerase: Oter_3992.
(4) dTDP-4-dehydro-beta-L-rhamnose => dTDP-L-rhamnose. dTDP-L-rhamnose + NADP+ <=> dTDP-4-dehydro-beta-L-rhamnose + NADPH + H+ (R02777, EC 1.1.1.133). Catalysed by dTDP-4-dehydrorhamnose reductase: Oter_3993, Oter_0850.

Further reactions
* D-Glucose 1-phosphate <=> D-Glucose 6-phosphate (R08639, EC 5.4.2.2). Catalysed by phosphoglucomutase: Oter_3746.
* 1D-myo-Inositol 3-phosphate => myo-Inositol. 1D-myo-Inositol 3-phosphate + H2O <=> myo-Inositol + Orthophosphate (R01187, EC 3.1.3.25). Catalysed by myo-inositol-1(or 4)-monophosphatase: Oter_0333, Oter_3177.
* D-Glucose => D-Glucose 6-phosphate. ATP + D-Glucose <=> ADP + D-Glucose 6-phosphate (R00299, EC 2.7.1.2). Catalysed by glucokinase: Oter_2895.

The pathway described above: Streptomycin biosynthesis - Opitutus terrae
KEGG pathway ote00521
Class: Metabolism > Biosynthesis of other secondary metabolites

Modules complete in this genome
* dTDP-L-Rha biosynthesis, Glc-1P => dTDP-L-Rha (M00793)
